Organism: Lupinus angustifolius

Inferred computationally, by protein orthology, from the curated rice pathway; names of forms and residue numbers follow that pathway's proteins.

Steps, following the curated links (steps without a link are placed after those that make their inputs):

Reaction 1: Glutaminase
L-Gln + H2O → L-Glu + NH3
Compartment: cytosol
Enzyme or catalyst: glutaminase, glutaminase activity (EC 3.5.1.2)
Where:
  L-Gln = L-glutamine zwitterion
  L-Glu = L-glutamate(1-)
  glutaminase = any of Homologues of LOC_Os02g47850, LOC109327090
  Homologues of LOC_Os02g47850 = any of LOC109361616, LOC109358997
Next: step 2

Reaction 2: glutamate 5-kinase
L-Glu + ATP → L-glutamate-5-phosphate + ADP
Compartment: cytosol
Enzyme or catalyst: Homologues of Glutamate 5-kinase/Glutamate-5-semialdehyde dehydrogenase (LOC_OS05G38150), glutamate 5-kinase activity (EC 2.7.2.11)
Where:
  L-glutamate-5-phosphate = L-gamma-glutamyl phosphate
  Homologues of Glutamate 5-kinase/Glutamate-5-semialdehyde dehydrogenase (LOC_OS05G38150) = any of LOC109325791, LOC109351532, LOC109352704, LOC109363092, LOC109359479
Next: step 3

Reaction 3: glutamate-5-semialdehyde dehydrogenase
L-glutamate-5-phosphate + NADPH + H+ → L-Glu5S + Pi + NADP+
Compartment: cytosol
Enzyme or catalyst: Homologues of Glutamate 5-kinase/Glutamate-5-semialdehyde dehydrogenase (LOC_OS05G38150), glutamate-5-semialdehyde dehydrogenase (NADP+) activity (EC 1.2.1.41)
Where:
  L-Glu5S = L-glutamic 5-semialdehyde zwitterion
Next: step 5
Leads on, in another pathway, to: ornithine aminotransferase

Reaction 4: arginase
L-Arg + H2O → L-Orn + Urea
Compartment: cytosol
Enzyme or catalyst: TanjilG_20286, arginase activity (EC 3.5.3.1)
Where:
  L-Arg = L-argininium(1+)
  L-Orn = L-ornithinium(1+)
Next: step 5, step 6
Leads on, in another pathway, to: ornithine carbamoyltransferase; ornithine aminotransferase; Conversion of L-Ornithine to L-citrulline

Reaction 5: ornithine aminotransferase (L-glutamate-5-semialdehyde to L-ornithine)
L-Glu + L-Glu5S → L-Orn + 2OG
Compartment: cytosol
Where:
  2OG = 2-oxoglutarate(2-)
Follows, from another pathway: ornithine carbamoyltransferase

Reaction 6: ornithine carbamoyltransferase (L-ornithine to L-citrulline)
L-Orn + CAP → L-Cit + Pi
Compartment: cytosol
Where:
  CAP = carbamoyl phosphate(2-)
  L-Cit = L-citrulline zwitterion
Follows, from another pathway: Synthesis of L-Ornithine catalyzed by acetyltransferase; Synthesis of L-Ornithine catalyzed by deacetylase; ornithine aminotransferase

Reaction 7: Proline dehydrogenase
FAD + L-Pro → FADH2 + 1PYR-5COOH
Compartment: mitochondrial matrix
Enzyme or catalyst: Homologues of Proline dehydrogenase, proline dehydrogenase activity (EC 1.5.5.2)
Where:
  L-Pro = L-proline zwitterion
  1PYR-5COOH = (S)-1-pyrroline-5-carboxylate
  Homologues of Proline dehydrogenase = any of LOC109330178, LOC109354621, LOC109339130, LOC109336535
Leads on, in another pathway, to: 1-pyrroline-5-carboxylate dehydrogenase

Participating genes (13): LOC109325791, LOC109327090, LOC109330178, LOC109336535, LOC109339130, LOC109351532, LOC109352704, LOC109354621, LOC109358997, LOC109359479, LOC109361616, LOC109363092, TanjilG_20286

These steps make up the pathway: Citrulline biosynthesis
Plant Reactome R-LAN-1119495; GO: L-citrulline biosynthetic process (GO:0019240)

Part of: Amino acid biosynthesis